Organism: Coffea canephora
Source: PlantRegMap
Method: promoter scan with the factor's binding motif, no further support

Genes with the motif in their promoter (240):
Cc01_g17710, Cc07_g19120, Cc01_g17740, Cc02_g13510, Cc02_g39160, Cc02_g18410, Cc04_g05330, Cc01_g19090, Cc08_g06680, Cc01_g13010, Cc00_g20010, Cc01_g16530, Cc08_g14800, Cc03_g09160, Cc02_g10270, Cc09_g06850, Cc04_g07110, Cc05_g08000, Cc00_g08340, Cc02_g21620, Cc11_g12280, Cc02_g03180, Cc00_g34760, Cc08_g12200, Cc07_g06600,
Cc10_g02200, Cc04_g09450, Cc03_g09570, Cc10_g02980, Cc08_g06890, Cc00_g09880, Cc07_g09810, Cc07_g03620, Cc02_g30420, Cc05_g11400, Cc02_g00410, Cc11_g12820, Cc02_g15910, Cc09_g03990, Cc04_g00070, Cc07_g00100, Cc05_g00080, Cc03_g12640, Cc02_g32230, Cc06_g03950, Cc04_g14600, Cc10_g01600, Cc02_g07500, Cc02_g33500, Cc02_g25750,
Cc02_g00920, Cc02_g10780, Cc11_g02070, Cc07_g06880, Cc02_g01450, Cc11_g00200, Cc00_g18840, Cc06_g03110, Cc08_g11160, Cc02_g20500, Cc02_g13520, Cc04_g03260, Cc11_g02030, Cc09_g05210, Cc07_g04180, Cc07_g16340, Cc07_g13950, Cc06_g17310, Cc06_g02250, Cc10_g01010, Cc06_g08390, Cc02_g31690, Cc02_g08790, Cc01_g09680, Cc06_g16310,
Cc11_g17070, Cc11_g16000, Cc04_g05520, Cc00_g09100, Cc00_g08300, Cc11_g14740, Cc06_g07760, Cc07_g09820, Cc08_g06350, Cc02_g01490, Cc06_g23010, Cc00_g15520, Cc08_g06400, Cc02_g37990, Cc02_g13700, Cc06_g07640, Cc00_g22270, Cc00_g03050, Cc10_g00760, Cc05_g11490, Cc11_g12190, Cc04_g00730, Cc06_g17690, Cc04_g11290, Cc01_g06170,
Cc10_g07520, Cc07_g13440, Cc07_g19900, Cc00_g12100, Cc07_g18890, Cc00_g20860, Cc02_g08500, Cc02_g21870, Cc10_g15510, Cc06_g05400, Cc10_g08960, Cc09_g09460, Cc04_g00800, Cc01_g04370, Cc05_g07930, Cc04_g05310, Cc02_g38620, Cc08_g14960, Cc07_g20570, Cc11_g06400, Cc04_g04330, Cc03_g07100, Cc01_g20790, Cc05_g09970, Cc04_g03980,
Cc09_g07260, Cc06_g07950, Cc06_g04360, Cc00_g31670, Cc07_g11120, Cc11_g01680, Cc05_g02360, Cc06_g23450, Cc06_g22040, Cc00_g33850, Cc09_g07310, Cc10_g00550, Cc00_g18220, Cc11_g04730, Cc08_g07270, Cc04_g03160, Cc01_g20450, Cc04_g04040, Cc07_g12960, Cc07_g06060, Cc08_g15230, Cc01_g05690, Cc09_g06570, Cc07_g02070, Cc02_g15630,
Cc07_g06680, Cc04_g03460, Cc00_g11120, Cc00_g35160, Cc07_g21400, Cc04_g04210, Cc05_g13780, Cc09_g01260, Cc10_g02110, Cc08_g16580, Cc00_g11910, Cc00_g23970, Cc04_g16130, Cc04_g14340, Cc00_g24900, Cc06_g05520, Cc10_g16280, Cc11_g01620, Cc02_g14130, Cc02_g09830, Cc05_g08240, Cc06_g10740, Cc07_g14450, Cc01_g05160, Cc07_g06700,
Cc06_g23590, Cc05_g01700, Cc07_g16990, Cc06_g02840, Cc02_g12880, Cc00_g29890, Cc00_g05800, Cc11_g03100, Cc02_g34410, Cc00_g07580, Cc00_g24560, Cc01_g18370, Cc03_g15880, Cc03_g01000, Cc05_g03950, Cc11_g02610, Cc02_g09820, Cc00_g21160, Cc05_g10930, Cc07_g02770, Cc09_g04200, Cc05_g06050, Cc02_g21560, Cc07_g20660, Cc08_g02550,
Cc05_g14900, Cc02_g26020, Cc05_g15510, Cc00_g09230, Cc11_g13870, Cc07_g09100, Cc01_g09080, Cc02_g23670, Cc07_g00110, Cc01_g05780, Cc05_g13220, Cc07_g15430, Cc03_g09920, Cc09_g09420, Cc01_g11220, Cc07_g05690, Cc09_g02050, Cc11_g09850, Cc06_g17190, Cc05_g08410, Cc07_g18600, Cc09_g00630, Cc08_g05960, Cc02_g31950, Cc01_g03170,
Cc02_g10470, Cc07_g06030, Cc10_g01500, Cc01_g09730, Cc08_g08510, Cc00_g01970, Cc05_g12500, Cc04_g15580, Cc07_g06000, Cc00_g31760, Cc02_g12380, Cc08_g10660, Cc01_g01980, Cc03_g12190, Cc10_g04670

Regulon: Cc06_g15180 targets
